MapMan bin: Chromatin organisation > post-translational histone modification > histone lysine methylation > AOD group histone demethylase activities
Species: Cardamine hirsuta
Database: MapMan bin assignment (PLAZA 5.0)
Identifier: 12.3.3.7
Parent bin: Chromatin organisation > post-translational histone modification > histone lysine methylation
Child terms with annotated genes: Chromatin organisation > post-translational histone modification > histone lysine methylation > AOD group histone demethylase activities > lysine-specific demethylase (LDL/KDM1) (4); Chromatin organisation > post-translational histone modification > histone lysine methylation > AOD group histone demethylase activities > lysine-specific demethylase (LDL3) (1)

Chromatin organisation > post-translational histone modification > histone lysine methylation > AOD group histone demethylase activities > lysine-specific demethylase (LDL/KDM1) (4):
- CARHR289620
- CARHR050440
- CARHR088420
- CARHR084870

Chromatin organisation > post-translational histone modification > histone lysine methylation > AOD group histone demethylase activities > lysine-specific demethylase (LDL3) (1):
CARHR222680
